A KEGG organism pathway
Organism: Streptomyces flavofungini (Prokaryotes > Bacteria > Actinomycetota > Streptomyces)
Genes are placed on KEGG's reference pathway by orthology. The organism may not use every step.

[Reactions]
L-Glutamate => L-Glutamyl 5-phosphate. ATP + L-Glutamate <=> ADP + L-Glutamyl 5-phosphate (R00239, EC 2.7.2.11). Catalysed by glutamate 5-kinase: proB (QUY26_26415).
L-Glutamyl 5-phosphate => L-Glutamate 5-semialdehyde. L-Glutamate 5-semialdehyde + Orthophosphate + NADP+ <=> L-Glutamyl 5-phosphate + NADPH + H+ (R03313, EC 1.2.1.41). Catalysed by glutamate-5-semialdehyde dehydrogenase: QUY26_26425.

Name of this pathway: Carbapenem biosynthesis - Streptomyces flavofungini
KEGG pathway sfp00332
Class: Metabolism > Biosynthesis of other secondary metabolites
